MapMan bin: Cell cycle organisation > organellar DNA replication > genome stability maintenance > DNA translocase (RecG)
Species: Lactuca sativa
Database: MapMan bin assignment (PLAZA 5.0)
Identifier: 13.5.8.2
Parent bin: Cell cycle organisation > organellar DNA replication > genome stability maintenance

Genes assigned to this bin (1):
- Lsat_1_v5_gn_3_54941
